CDP-diacylglycerol degradation in Tatumella morbirosei

Class: Phospholipid metabolism. Proteins placed by automatic annotation (unreviewed entries).

Sub-pathway: phosphatidate from CDP-diacylglycerol
Step 1 of 1: CDP-diacylglycerol diphosphatase (EC 3.6.1.26). Genes: HA49_01300 (A0A095VY60)
  a CDP-1,2-diacyl-sn-glycerol + H2O = a 1,2-diacyl-sn-glycero-3-phosphate + CMP + 2 H(+) [RHEA:15221]
